Organism: Anopheles stephensi. Proteins placed by automatic annotation (unreviewed entries).

Sub-pathway: CTP from cytidine
Step 1 of 3: uridine/cytidine kinase (EC 2.7.1.48). Genes: ASTEI00806 (A0A182XX70), ASTEI06032 (A0A182YC46)
  uridine + ATP = UMP + ADP + H(+) [RHEA:16825]
  cytidine + ATP = CMP + ADP + H(+) [RHEA:24674]

Pathway: CTP biosynthesis via salvage pathway (pyrimidine metabolism) in Anopheles stephensi.
